Organism: Streptomyces cupreus. Proteins placed by automatic annotation (unreviewed entries).

Sub-pathway: L-homoserine from L-aspartate
Step 1 of 3: aspartate kinase (EC 2.7.2.4). Genes: H4N64_18525 (A0A7X1M9S4)
  L-aspartate + ATP = 4-phospho-L-aspartate + ADP [RHEA:23776]
Step 2 of 3: aspartate-semialdehyde dehydrogenase (EC 1.2.1.11). Genes: asd (H4N64_05125, A0A7X1IYS3), asd (H4N64_18520, A0A7X1MAB8)
  L-aspartate 4-semialdehyde + phosphate + NADP(+) = 4-phospho-L-aspartate + NADPH + H(+) [RHEA:24284]
Step 3 of 3: homoserine dehydrogenase (EC 1.1.1.3). Genes: H4N64_26790 (A0A7X1MBS7)
  L-homoserine + NAD(+) = L-aspartate 4-semialdehyde + NADH + H(+) [RHEA:15757]
  L-homoserine + NADP(+) = L-aspartate 4-semialdehyde + NADPH + H(+) [RHEA:15761]

Sub-pathway: L-methionine from L-homocysteine (MetE route)
Step 1 of 1: 5-methyltetrahydropteroyltriglutamate--homocysteine S-methyltransferase (EC 2.1.1.14). Genes: metE (H4N64_32560, A0A7X1MCS1)
  5-methyltetrahydropteroyltri-L-glutamate + L-homocysteine = tetrahydropteroyltri-L-glutamate + L-methionine [RHEA:21196]

Sub-pathway: L-methionine from L-homocysteine (MetH route)
Step 1 of 1: methionine synthase (EC 2.1.1.13). Genes: metH (H4N64_17645, A0A7X1J389)
  (6S)-5-methyl-5,6,7,8-tetrahydrofolate + L-homocysteine = (6S)-5,6,7,8-tetrahydrofolate + L-methionine [RHEA:11172]

Pathway: L-methionine biosynthesis via de novo pathway (amino-acid biosynthesis) in Streptomyces cupreus.
